XMP biosynthesis via salvage pathway in Samsonia erythrinae

Class: Purine metabolism. Proteins placed by automatic annotation (unreviewed entries).

Sub-pathway: XMP from xanthine
Step 1 of 1: xanthine phosphoribosyltransferase (EC 2.4.2.22); hypoxanthine phosphoribosyltransferase (EC 2.4.2.8). Genes: gpt (EDC54_11516, A0A4R3VD99)
  XMP + diphosphate = xanthine + 5-phospho-alpha-D-ribose 1-diphosphate [RHEA:10800]
  GMP + diphosphate = guanine + 5-phospho-alpha-D-ribose 1-diphosphate [RHEA:25424]
  IMP + diphosphate = hypoxanthine + 5-phospho-alpha-D-ribose 1-diphosphate [RHEA:17973]
